Pathway: Folate transport and metabolism - Sulfurovum indicum
KEGG pathway sinu04981
Organism: Sulfurovum indicum (Prokaryotes > Bacteria > Campylobacterota > Sulfurovum)
Derived from the reference map by orthology, which does not show that the pathway is active here.
Class: Organismal Systems > Digestive system

Genes
metH (IMZ28_02945): methionine synthase [K00548; EC 2.1.1.13]
IMZ28_08515: serine hydroxymethyltransferase [K00600; EC 2.1.2.1]
IMZ28_07935: 5-formyltetrahydrofolate cyclo-ligase [K01934; EC 6.3.3.2]
